Organism: Mycolicibacterium vaccae ATCC 25954. Proteins placed by automatic annotation (unreviewed entries).

Sub-pathway: 4-amino-2-methyl-5-diphosphomethylpyrimidine from 5-amino-1-(5-phospho-D-ribosyl)imidazole
Step 2 of 3: hydroxymethylpyrimidine kinase (EC 2.7.1.49); phosphooxymethylpyrimidine kinase (EC 2.7.4.7). Genes: MVAC_24905 (K0USK0)
  4-amino-5-hydroxymethyl-2-methylpyrimidine + ATP = 4-amino-2-methyl-5-(phosphooxymethyl)pyrimidine + ADP + H(+) [RHEA:23096]
  4-amino-2-methyl-5-(phosphooxymethyl)pyrimidine + ATP = 4-amino-2-methyl-5-(diphosphooxymethyl)pyrimidine + ADP [RHEA:19893]

Sub-pathway: thiamine phosphate from 4-amino-2-methyl-5-diphosphomethylpyrimidine and 4-methyl-5-(2-phosphoethyl)-thiazole
Step 1 of 1: thiamine phosphate synthase (EC 2.5.1.3). Genes: thiE (MVAC_14323, K0V1C8)
  2-(2-carboxy-4-methylthiazol-5-yl)ethyl phosphate + 4-amino-2-methyl-5-(diphosphooxymethyl)pyrimidine + 2 H(+) = thiamine phosphate + CO2 + diphosphate [RHEA:47848]
  2-[(2R,5Z)-2-carboxy-4-methylthiazol-5(2H)-ylidene]ethyl phosphate + 4-amino-2-methyl-5-(diphosphooxymethyl)pyrimidine + 2 H(+) = thiamine phosphate + CO2 + diphosphate [RHEA:47844]
  4-methyl-5-(2-phosphooxyethyl)-thiazole + 4-amino-2-methyl-5-(diphosphooxymethyl)pyrimidine + H(+) = thiamine phosphate + diphosphate [RHEA:22328]

Not placed at a step:
Member: glycine oxidase (EC 1.4.3.19). Genes: MVAC_14318 (K0UNC6)
  glycine + O2 + H2O = glyoxylate + H2O2 + NH4(+) [RHEA:11532]
Member: thiazole synthase (EC 2.8.1.10). Genes: thiG (MVAC_14308, K0UUJ0)
  [ThiS sulfur-carrier protein]-C-terminal-Gly-aminoethanethioate + 2-iminoacetate + 1-deoxy-D-xylulose 5-phosphate = [ThiS sulfur-carrier protein]-C-terminal Gly-Gly + 2-[(2R,5Z)-2-carboxy-4-methylthiazol-5(2H)-ylidene]ethyl phosphate + 2 H2O + H(+) [RHEA:26297]
Member: aminopyrimidine aminohydrolase (EC 3.5.99.2). Genes: MVAC_10182 (K0V5L5)
  4-amino-5-aminomethyl-2-methylpyrimidine + H2O = 4-amino-5-hydroxymethyl-2-methylpyrimidine + NH4(+) [RHEA:31799]
  thiamine + H2O = 5-(2-hydroxyethyl)-4-methylthiazole + 4-amino-5-hydroxymethyl-2-methylpyrimidine + H(+) [RHEA:17509]

Pathway: thiamine diphosphate biosynthesis (cofactor biosynthesis) in Mycolicibacterium vaccae ATCC 25954.
